A KEGG organism pathway
Organism: Nitrosopumilus maritimus (Prokaryotes > Archaea > Nitrososphaerota > Nitrosopumilus)
Projected from a reference pathway through KEGG orthologs, so not all of it need apply to this organism.

Reactions:
  Glycerone phosphate => sn-Glycerol 1-phosphate. sn-Glycerol 1-phosphate + NAD+ <=> Glycerone phosphate + NADH + H+ (R05679, EC 1.1.1.261). Catalysed by glycerol-1-phosphate dehydrogenase [NAD(P)+]: Nmar_1729.
  sn-Glycerol 1-phosphate => 3-(O-Geranylgeranyl)-sn-glycerol 1-phosphate. Geranylgeranyl diphosphate + sn-Glycerol 1-phosphate <=> Diphosphate + 3-(O-Geranylgeranyl)-sn-glycerol 1-phosphate (R04158, EC 2.5.1.41). Catalysed by phosphoglycerol geranylgeranyltransferase: Nmar_1795.
  2,3-Bis-(O-geranylgeranyl)-sn-glycerol 1-phosphate => 2,3-Bis-(O-phytanyl)-sn-glycerol 1-phosphate. 2,3-Bis-(O-phytanyl)-sn-glycerol 1-phosphate + 8 NAD+ <=> 2,3-Bis-(O-geranylgeranyl)-sn-glycerol 1-phosphate + 8 NADH + 8 H+ (R10325, EC 1.3.1.101). Catalysed by digeranylgeranylglycerophospholipid reductase: Nmar_0631.
  2,3-Bis-(O-geranylgeranyl)-sn-glycerol 1-phosphate => 2,3-Bis-(O-phytanyl)-sn-glycerol 1-phosphate. 2,3-Bis-(O-phytanyl)-sn-glycerol 1-phosphate + 8 NADP+ <=> 2,3-Bis-(O-geranylgeranyl)-sn-glycerol 1-phosphate + 8 NADPH + 8 H+ (R10326, EC 1.3.1.101). Catalysed by digeranylgeranylglycerophospholipid reductase: Nmar_0631.
  2,3-Bis-(O-geranylgeranyl)-sn-glycerol 1-phosphate => 2,3-Bis-(O-phytanyl)-sn-glycerol 1-phosphate. 2,3-Bis-(O-phytanyl)-sn-glycerol 1-phosphate + Acceptor <=> 2,3-Bis-(O-geranylgeranyl)-sn-glycerol 1-phosphate + Reduced acceptor (R10331, EC 1.3.7.11). Catalysed by digeranylgeranylglycerophospholipid reductase: Nmar_0631.
  Glycerone phosphate => sn-Glycerol 1-phosphate. sn-Glycerol 1-phosphate + NADP+ <=> Glycerone phosphate + NADPH + H+ (R05680, EC 1.1.1.261). Catalysed by glycerol-1-phosphate dehydrogenase [NAD(P)+]: Nmar_1729.

Compounds on the reference map, across all species:
Acyl-CoA; L-Serine; Acetaldehyde; sn-Glycerol 3-phosphate; Glycerone phosphate; Choline; Phosphatidylcholine; Ethanolamine; CDP-diacylglycerol; CDP-choline; Phosphatidylglycerol; Ethanolamine phosphate; Phosphatidylethanolamine; Phosphatidate; CDP-glycerol; CDP-ethanolamine; Choline phosphate; sn-Glycerol 1-phosphate; 1,2-Diacyl-sn-glycerol; sn-Glycero-3-phosphocholine; 1-Acyl-sn-glycerol 3-phosphate; 1-Phosphatidyl-D-myo-inositol; N-Methylethanolamine phosphate; sn-Glycero-3-phosphoethanolamine; Phosphatidyl-N-methylethanolamine; Acetylcholine; Phosphatidylserine; Acylglycerone phosphate; 1-Acylglycerophosphoinositol; L-Serine-phosphoethanolamine; Phosphatidylglycerophosphate; 2-Acyl-sn-glycerol 3-phosphate; 1-Acyl-sn-glycero-3-phosphocholine; 2-Acyl-sn-glycero-3-phosphocholine; Phosphatidyl-N-dimethylethanolamine; 1-Acyl-sn-glycero-3-phosphoethanolamine; 3-(O-Geranylgeranyl)-sn-glycerol 1-phosphate; 2,3-Bis-(O-geranylgeranyl)-sn-glycerol 1-phosphate; 2-Acyl-sn-glycero-3-phosphoethanolamine; 2-Acyl-sn-glycero-3-phosphoserine; Aminoacyl-phosphatidylglycerol; Cardiolipin; Triethanolamine; Diethanolamine; Phosphodimethylethanolamine; CDP-2,3-bis-(O-geranylgeranyl)-sn-glycerol; 1-Acyl-sn-glycero-3-phosphoserine; 1-Acyl-sn-glycero-3-phosphoglycerol; Monolysocardiolipin; Diacylglycerylhomoserine; Diacylglyceryl-N,N,N-trimethylhomoserine; 2,3-Bis-(O-geranylgeranyl)-sn-glycero-1-phospho-L-serine; 2,3-Bis-(O-phytanyl)-sn-glycerol 1-phosphate; Heptaprenylglyceryl phosphate; Heptaprenylglycerol; Diacetylheptaprenylglycerol

This pathway is Glycerophospholipid metabolism - Nitrosopumilus maritimus.
KEGG pathway nmr00564
Class: Metabolism > Lipid metabolism

Related pathways:
  Glycolysis / Gluconeogenesis; Glycine, serine and threonine metabolism; Inositol phosphate metabolism; Pyruvate metabolism
